4-aminobutanoate degradation in Trichoderma harzianum CBS 226.95

Class: Amino-acid degradation. Proteins placed by automatic annotation (unreviewed entries).

Member: succinate-semialdehyde dehydrogenase (NAD(+)) (EC 1.2.1.24); succinate-semialdehyde dehydrogenase [NAD(P)(+)] (EC 1.2.1.16); succinate-semialdehyde dehydrogenase (NADP(+)) (EC 1.2.1.79). Genes: M431DRAFT_538798 (A0A2T4A577), M431DRAFT_495261 (A0A2T4AD74)
  succinate semialdehyde + NAD(+) + H2O = succinate + NADH + 2 H(+) [RHEA:13217]
  succinate semialdehyde + NADP(+) + H2O = succinate + NADPH + 2 H(+) [RHEA:13213]
